Regulon: Pavir.5KG010700 targets
Species: Panicum virgatum
Database: PlantRegMap

Genes with the motif in their promoter (862):
Pavir.1KG010700, Pavir.1KG033600, Pavir.1KG044600, Pavir.1KG061000, Pavir.1KG063100, Pavir.1KG066900, Pavir.1KG074200, Pavir.1KG075000, Pavir.1KG079300, Pavir.1KG091100, Pavir.1KG101600, Pavir.1KG122500, Pavir.1KG151200, Pavir.1KG164800, Pavir.1KG166200, Pavir.1KG201300, Pavir.1KG210600, Pavir.1KG229400, Pavir.1KG238300, Pavir.1KG264600, Pavir.1KG302300, Pavir.1KG307900, Pavir.1KG349800, Pavir.1KG356700, Pavir.1KG367100,
Pavir.1KG372300, Pavir.1KG386800, Pavir.1KG396800, Pavir.1KG399500, Pavir.1KG405600, Pavir.1KG405700, Pavir.1KG415000, Pavir.1KG425100, Pavir.1KG445700, Pavir.1KG460200, Pavir.1KG478100, Pavir.1KG488300, Pavir.1KG490200, Pavir.1KG493700, Pavir.1KG517100, Pavir.1KG530400, Pavir.1KG542100, Pavir.1NG019100, Pavir.1NG020400, Pavir.1NG030800, Pavir.1NG036900, Pavir.1NG040200, Pavir.1NG042200, Pavir.1NG070900, Pavir.1NG079800,
Pavir.1NG117500, Pavir.1NG131400, Pavir.1NG146100, Pavir.1NG147400, Pavir.1NG181200, Pavir.1NG185700, Pavir.1NG200000, Pavir.1NG207900, Pavir.1NG218000, Pavir.1NG248700, Pavir.1NG254000, Pavir.1NG276500, Pavir.1NG278400, Pavir.1NG291500, Pavir.1NG304900, Pavir.1NG324400, Pavir.1NG333800, Pavir.1NG339300, Pavir.1NG340700, Pavir.1NG350400, Pavir.1NG354300, Pavir.1NG361000, Pavir.1NG363500, Pavir.1NG380000, Pavir.1NG392100,
Pavir.1NG399300, Pavir.1NG411100, Pavir.1NG417200, Pavir.1NG441400, Pavir.1NG456700, Pavir.1NG459400, Pavir.1NG466800, Pavir.1NG469100, Pavir.1NG473900, Pavir.1NG482300, Pavir.1NG498700, Pavir.1NG509400, Pavir.1NG534700, Pavir.2KG007000, Pavir.2KG013000, Pavir.2KG042200, Pavir.2KG045700, Pavir.2KG055800, Pavir.2KG056100, Pavir.2KG083000, Pavir.2KG088900, Pavir.2KG102800, Pavir.2KG106200, Pavir.2KG106300, Pavir.2KG142300,
Pavir.2KG164300, Pavir.2KG165500, Pavir.2KG172700, Pavir.2KG175800, Pavir.2KG175900, Pavir.2KG188000, Pavir.2KG192800, Pavir.2KG195200, Pavir.2KG217900, Pavir.2KG231100, Pavir.2KG233400, Pavir.2KG242900, Pavir.2KG251000, Pavir.2KG283900, Pavir.2KG285600, Pavir.2KG287800, Pavir.2KG295000, Pavir.2KG308700, Pavir.2KG315000, Pavir.2KG315800, Pavir.2KG316600, Pavir.2KG328800, Pavir.2KG359900, Pavir.2KG370400, Pavir.2KG375300,
Pavir.2KG403300, Pavir.2KG413600, Pavir.2KG423200, Pavir.2KG431700, Pavir.2KG437400, Pavir.2KG451500, Pavir.2KG466700, Pavir.2KG494000, Pavir.2KG497900, Pavir.2KG584700, Pavir.2KG594600, Pavir.2NG007400, Pavir.2NG016000, Pavir.2NG044800, Pavir.2NG063300, Pavir.2NG069800, Pavir.2NG097200, Pavir.2NG102800, Pavir.2NG105200, Pavir.2NG119700, Pavir.2NG140800, Pavir.2NG147400, Pavir.2NG169500, Pavir.2NG176300, Pavir.2NG198600,
Pavir.2NG203700, Pavir.2NG216900, Pavir.2NG220100, Pavir.2NG237700, Pavir.2NG242100, Pavir.2NG246900, Pavir.2NG260300, Pavir.2NG266900, Pavir.2NG270600, Pavir.2NG271900, Pavir.2NG304800, Pavir.2NG308700, Pavir.2NG331300, Pavir.2NG333800, Pavir.2NG338700, Pavir.2NG384900, Pavir.2NG385000, Pavir.2NG439300, Pavir.2NG440600, Pavir.2NG444000, Pavir.2NG446900, Pavir.2NG455300, Pavir.2NG457700, Pavir.2NG459900, Pavir.2NG477100,
Pavir.2NG488300, Pavir.2NG488400, Pavir.2NG490600, Pavir.2NG505400, Pavir.2NG520100, Pavir.2NG527000, Pavir.2NG532700, Pavir.2NG555900, Pavir.2NG561000, Pavir.2NG574100, Pavir.2NG579700, Pavir.2NG623000, Pavir.2NG636400, Pavir.2NG645800, Pavir.3KG018700, Pavir.3KG032700, Pavir.3KG049800, Pavir.3KG072500, Pavir.3KG082300, Pavir.3KG082500, Pavir.3KG107600, Pavir.3KG109400, Pavir.3KG110500, Pavir.3KG110900, Pavir.3KG114700,
Pavir.3KG125100, Pavir.3KG136700, Pavir.3KG157100, Pavir.3KG160600, Pavir.3KG182200, Pavir.3KG198300, Pavir.3KG203800, Pavir.3KG207200, Pavir.3KG207400, Pavir.3KG207500, Pavir.3KG209200, Pavir.3KG223100, Pavir.3KG262100, Pavir.3KG294900, Pavir.3KG298700, Pavir.3KG299700, Pavir.3KG303000, Pavir.3KG312100, Pavir.3KG314800, Pavir.3KG315800, Pavir.3KG347000, Pavir.3KG362100, Pavir.3KG382000, Pavir.3KG392300, Pavir.3KG393300,
Pavir.3KG409700, Pavir.3KG432500, Pavir.3KG483100, Pavir.3KG483200, Pavir.3KG497400, Pavir.3KG504600, Pavir.3KG514000, Pavir.3KG526800, Pavir.3KG555600, Pavir.3KG565000, Pavir.3NG002600, Pavir.3NG008000, Pavir.3NG016400, Pavir.3NG034200, Pavir.3NG049600, Pavir.3NG078800, Pavir.3NG085300, Pavir.3NG094900, Pavir.3NG099000, Pavir.3NG114600, Pavir.3NG115800, Pavir.3NG115900, Pavir.3NG142900, Pavir.3NG144300, Pavir.3NG148200,
Pavir.3NG148300, Pavir.3NG168500, Pavir.3NG181500, Pavir.3NG197000, Pavir.3NG213900, Pavir.3NG221600, Pavir.3NG275000, Pavir.3NG311200, Pavir.3NG322500, Pavir.3NG324400, Pavir.3NG328900, Pavir.4KG014900, Pavir.4KG017000, Pavir.4KG018600, Pavir.4KG057100, Pavir.4KG075200, Pavir.4KG079400, Pavir.4KG080300, Pavir.4KG083400, Pavir.4KG095600, Pavir.4KG097400, Pavir.4KG097700, Pavir.4KG111000, Pavir.4KG123600, Pavir.4KG128100,
Pavir.4KG140800, Pavir.4KG144700, Pavir.4KG146000, Pavir.4KG160300, Pavir.4KG160400, Pavir.4KG167200, Pavir.4KG178300, Pavir.4KG197100, Pavir.4KG198000, Pavir.4KG228400, Pavir.4KG232000, Pavir.4KG273400, Pavir.4KG299700, Pavir.4KG305900, Pavir.4KG326000, Pavir.4KG326100, Pavir.4KG345300, Pavir.4KG359200, Pavir.4KG364700, Pavir.4KG374400, Pavir.4KG401200, Pavir.4KG403800, Pavir.4KG408100, Pavir.4NG004500, Pavir.4NG011100,
Pavir.4NG025400, Pavir.4NG027600, Pavir.4NG031700, Pavir.4NG033200, Pavir.4NG036100, Pavir.4NG070200, Pavir.4NG075000, Pavir.4NG092400, Pavir.4NG112100, Pavir.4NG124700, Pavir.4NG145600, Pavir.4NG147300, Pavir.4NG150700, Pavir.4NG154200, Pavir.4NG159200, Pavir.4NG178600, Pavir.4NG184700, Pavir.4NG184800, Pavir.4NG184900, Pavir.4NG193400, Pavir.4NG204900, Pavir.4NG227800, Pavir.4NG249200, Pavir.4NG258300, Pavir.4NG261600,
Pavir.4NG296500, Pavir.4NG299700, Pavir.4NG304400, Pavir.4NG310400, Pavir.4NG312100, Pavir.4NG316300, Pavir.4NG328000, Pavir.4NG334900, Pavir.5KG001000, Pavir.5KG001100, Pavir.5KG002200, Pavir.5KG002400, Pavir.5KG023100, Pavir.5KG030700, Pavir.5KG048000, Pavir.5KG050000, Pavir.5KG053100, Pavir.5KG073900, Pavir.5KG091600, Pavir.5KG106700, Pavir.5KG120200, Pavir.5KG127000, Pavir.5KG134000, Pavir.5KG138000, Pavir.5KG152200,
Pavir.5KG154500, Pavir.5KG155800, Pavir.5KG167500, Pavir.5KG167800, Pavir.5KG172200, Pavir.5KG180700, Pavir.5KG184500, Pavir.5KG205800, Pavir.5KG216800, Pavir.5KG217100, Pavir.5KG221900, Pavir.5KG225400, Pavir.5KG241800, Pavir.5KG257400, Pavir.5KG266100, Pavir.5KG277100, Pavir.5KG279700, Pavir.5KG291800, Pavir.5KG309400, Pavir.5KG309700, Pavir.5KG312400, Pavir.5KG365700, Pavir.5KG374900, Pavir.5KG393500, Pavir.5KG417500,
Pavir.5KG472900, Pavir.5KG505900, Pavir.5KG535400, Pavir.5KG535800, Pavir.5KG536800, Pavir.5KG540100, Pavir.5KG541000, Pavir.5KG541400, Pavir.5KG550200, Pavir.5KG550300, Pavir.5KG552100, Pavir.5KG587500, Pavir.5KG591400, Pavir.5KG592300, Pavir.5KG596000, Pavir.5KG597200, Pavir.5KG605100, Pavir.5KG615300, Pavir.5KG615800, Pavir.5KG626800, Pavir.5KG636600, Pavir.5KG647000, Pavir.5KG664200, Pavir.5KG665500, Pavir.5KG673300,
Pavir.5KG685200, Pavir.5KG693200, Pavir.5KG735500, Pavir.5KG768400, Pavir.5KG772400, Pavir.5KG777500, Pavir.5NG005600, Pavir.5NG007100, Pavir.5NG018500, Pavir.5NG030100, Pavir.5NG031600, Pavir.5NG036000, Pavir.5NG038200, Pavir.5NG043200, Pavir.5NG045200, Pavir.5NG045500, Pavir.5NG054200, Pavir.5NG117500, Pavir.5NG131300, Pavir.5NG140700, Pavir.5NG141600, Pavir.5NG155100, Pavir.5NG167700, Pavir.5NG172600, Pavir.5NG173800,
Pavir.5NG182000, Pavir.5NG192300, Pavir.5NG200200, Pavir.5NG217500, Pavir.5NG251600, Pavir.5NG257600, Pavir.5NG272600, Pavir.5NG281400, Pavir.5NG283500, Pavir.5NG293800, Pavir.5NG315400, Pavir.5NG317700, Pavir.5NG336600, Pavir.5NG343300, Pavir.5NG345900, Pavir.5NG346000, Pavir.5NG352200, Pavir.5NG353400, Pavir.5NG355800, Pavir.5NG356700, Pavir.5NG360500, Pavir.5NG367700, Pavir.5NG370100, Pavir.5NG372300, Pavir.5NG373900,
Pavir.5NG376100, Pavir.5NG378800, Pavir.5NG412200, Pavir.5NG423500, Pavir.5NG430500, Pavir.5NG443200, Pavir.5NG448100, Pavir.5NG451800, Pavir.5NG467600, Pavir.5NG499500, Pavir.5NG499700, Pavir.5NG500500, Pavir.5NG500600, Pavir.5NG506300, Pavir.5NG519600, Pavir.5NG533400, Pavir.5NG535100, Pavir.5NG535200, Pavir.5NG537300, Pavir.5NG577900, Pavir.5NG594600, Pavir.5NG599700, Pavir.5NG599800, Pavir.5NG608100, Pavir.5NG614200,
Pavir.5NG616100, Pavir.5NG633100, Pavir.5NG638800, Pavir.6KG025000, Pavir.6KG033500, Pavir.6KG035700, Pavir.6KG044200, Pavir.6KG056900, Pavir.6KG062800, Pavir.6KG067100, Pavir.6KG069900, Pavir.6KG077900, Pavir.6KG106500, Pavir.6KG143100, Pavir.6KG153100, Pavir.6KG162600, Pavir.6KG168300, Pavir.6KG179700, Pavir.6KG184800, Pavir.6KG195800, Pavir.6KG196300, Pavir.6KG214400, Pavir.6KG248500, Pavir.6KG250000, Pavir.6KG251700,
Pavir.6KG259400, Pavir.6KG269900, Pavir.6KG272700, Pavir.6KG277500, Pavir.6KG298400, Pavir.6KG299700, Pavir.6KG308500, Pavir.6KG329600, Pavir.6KG332600, Pavir.6KG335300, Pavir.6KG342200, Pavir.6KG379600, Pavir.6KG385700, Pavir.6KG393900, Pavir.6KG402600, Pavir.6NG002800, Pavir.6NG003900, Pavir.6NG005800, Pavir.6NG032400, Pavir.6NG055100, Pavir.6NG055500, Pavir.6NG057500, Pavir.6NG068900, Pavir.6NG072000, Pavir.6NG074200,
Pavir.6NG135300, Pavir.6NG142800, Pavir.6NG143700, Pavir.6NG197900, Pavir.6NG207200, Pavir.6NG211000, Pavir.6NG234200, Pavir.6NG256900, Pavir.6NG272800, Pavir.6NG314800, Pavir.6NG333700, Pavir.6NG358900, Pavir.6NG366100, Pavir.6NG369800, Pavir.7KG000600, Pavir.7KG003200, Pavir.7KG021600, Pavir.7KG042300, Pavir.7KG045700, Pavir.7KG068900, Pavir.7KG099200, Pavir.7KG102100, Pavir.7KG129700, Pavir.7KG133000, Pavir.7KG155100,
Pavir.7KG158300, Pavir.7KG200000, Pavir.7KG213800, Pavir.7KG214600, Pavir.7KG217600, Pavir.7KG231800, Pavir.7KG241500, Pavir.7KG242300, Pavir.7KG247100, Pavir.7KG258800, Pavir.7KG264000, Pavir.7KG269300, Pavir.7KG283100, Pavir.7KG290200, Pavir.7KG290500, Pavir.7KG295600, Pavir.7KG295900, Pavir.7KG298300, Pavir.7KG346100, Pavir.7KG349900, Pavir.7KG354700, Pavir.7KG355800, Pavir.7KG388700, Pavir.7KG394800, Pavir.7KG398100,
Pavir.7KG409400, Pavir.7KG412700, Pavir.7NG000100, Pavir.7NG014700, Pavir.7NG026400, Pavir.7NG030300, Pavir.7NG040400, Pavir.7NG056000, Pavir.7NG061200, Pavir.7NG103600, Pavir.7NG114200, Pavir.7NG119000, Pavir.7NG126300, Pavir.7NG126400, Pavir.7NG151000, Pavir.7NG152200, Pavir.7NG166600, Pavir.7NG170900, Pavir.7NG174200, Pavir.7NG176800, Pavir.7NG185600, Pavir.7NG189900, Pavir.7NG192500, Pavir.7NG209500, Pavir.7NG211700,
Pavir.7NG236000, Pavir.7NG250100, Pavir.7NG255800, Pavir.7NG260300, Pavir.7NG269500, Pavir.7NG277300, Pavir.7NG287700, Pavir.7NG288000, Pavir.7NG316000, Pavir.7NG317300, Pavir.7NG318500, Pavir.7NG329900, Pavir.7NG341600, Pavir.7NG372300, Pavir.7NG374900, Pavir.7NG397500, Pavir.7NG428900, Pavir.7NG433900, Pavir.7NG434700, Pavir.7NG448900, Pavir.8KG019300, Pavir.8KG035700, Pavir.8KG062800, Pavir.8KG071800, Pavir.8KG093700,
Pavir.8KG097300, Pavir.8KG098600, Pavir.8KG104700, Pavir.8KG116700, Pavir.8KG121800, Pavir.8KG137800, Pavir.8KG140200, Pavir.8KG145800, Pavir.8KG157900, Pavir.8KG159600, Pavir.8KG183400, Pavir.8KG206400, Pavir.8KG210200, Pavir.8KG226700, Pavir.8KG229400, Pavir.8KG241000, Pavir.8KG253400, Pavir.8KG291000, Pavir.8KG301200, Pavir.8KG301300, Pavir.8KG335200, Pavir.8KG348100, Pavir.8KG369400, Pavir.8KG369800, Pavir.8KG386300,
Pavir.8KG391300, Pavir.8KG394000, Pavir.8KG396800, Pavir.8NG000500, Pavir.8NG003800, Pavir.8NG017300, Pavir.8NG018600, Pavir.8NG022000, Pavir.8NG095500, Pavir.8NG101000, Pavir.8NG119700, Pavir.8NG122900, Pavir.8NG123800, Pavir.8NG126200, Pavir.8NG137400, Pavir.8NG163800, Pavir.8NG183100, Pavir.8NG190800, Pavir.8NG202000, Pavir.8NG222800, Pavir.8NG235700, Pavir.8NG238300, Pavir.8NG239700, Pavir.8NG243600, Pavir.8NG254800,
Pavir.8NG267000, Pavir.8NG268600, Pavir.8NG307600, Pavir.8NG338000, Pavir.8NG347400, Pavir.8NG349600, Pavir.8NG353700, Pavir.9KG002500, Pavir.9KG015200, Pavir.9KG020600, Pavir.9KG020700, Pavir.9KG039200, Pavir.9KG069600, Pavir.9KG079200, Pavir.9KG079800, Pavir.9KG086100, Pavir.9KG088000, Pavir.9KG103600, Pavir.9KG118100, Pavir.9KG120100, Pavir.9KG123100, Pavir.9KG126100, Pavir.9KG128300, Pavir.9KG131500, Pavir.9KG139000,
Pavir.9KG142600, Pavir.9KG144300, Pavir.9KG155100, Pavir.9KG165000, Pavir.9KG170600, Pavir.9KG196900, Pavir.9KG197000, Pavir.9KG197100, Pavir.9KG216500, Pavir.9KG235100, Pavir.9KG235400, Pavir.9KG264800, Pavir.9KG268600, Pavir.9KG300000, Pavir.9KG339400, Pavir.9KG362500, Pavir.9KG363800, Pavir.9KG365800, Pavir.9KG372500, Pavir.9KG374400, Pavir.9KG375100, Pavir.9KG390600, Pavir.9KG391200, Pavir.9KG393600, Pavir.9KG405000,
Pavir.9KG408700, Pavir.9KG412400, Pavir.9KG481300, Pavir.9KG488500, Pavir.9KG504400, Pavir.9KG531800, Pavir.9KG546000, Pavir.9KG547600, Pavir.9KG549600, Pavir.9KG563100, Pavir.9KG581500, Pavir.9KG587900, Pavir.9KG588000, Pavir.9KG594400, Pavir.9KG598500, Pavir.9KG603800, Pavir.9KG606600, Pavir.9KG618300, Pavir.9KG649900, Pavir.9NG004400, Pavir.9NG024700, Pavir.9NG048600, Pavir.9NG101600, Pavir.9NG113500, Pavir.9NG123000,
Pavir.9NG141200, Pavir.9NG165200, Pavir.9NG167900, Pavir.9NG180700, Pavir.9NG210300, Pavir.9NG218600, Pavir.9NG221000, Pavir.9NG223700, Pavir.9NG236100, Pavir.9NG247100, Pavir.9NG264400, Pavir.9NG264500, Pavir.9NG306200, Pavir.9NG318600, Pavir.9NG352600, Pavir.9NG366400, Pavir.9NG374600, Pavir.9NG375800, Pavir.9NG378200, Pavir.9NG381900, Pavir.9NG384200, Pavir.9NG392000, Pavir.9NG396100, Pavir.9NG397200, Pavir.9NG407900,
Pavir.9NG408000, Pavir.9NG425000, Pavir.9NG426400, Pavir.9NG427300, Pavir.9NG455300, Pavir.9NG462300, Pavir.9NG463000, Pavir.9NG465600, Pavir.9NG493600, Pavir.9NG518100, Pavir.9NG527700, Pavir.9NG567300, Pavir.9NG567800, Pavir.9NG585500, Pavir.9NG610300, Pavir.9NG625400, Pavir.9NG633300, Pavir.9NG653900, Pavir.9NG657300, Pavir.9NG665600, Pavir.9NG674000, Pavir.9NG689000, Pavir.9NG689400, Pavir.9NG690000, Pavir.9NG696700,
Pavir.9NG715100, Pavir.9NG762700, Pavir.9NG764800, Pavir.9NG769700, Pavir.9NG778400, Pavir.9NG778600, Pavir.9NG816100, Pavir.9NG821900, Pavir.9NG827400, Pavir.9NG840500, Pavir.9NG845800, Pavir.9NG847000, Pavir.9NG847900, Pavir.9NG852200, Pavir.9NG855000, Pavir.J012100, Pavir.J013500, Pavir.J019800, Pavir.J033900, Pavir.J044800, Pavir.J049800, Pavir.J108700, Pavir.J126100, Pavir.J139400, Pavir.J141500,
Pavir.J165500, Pavir.J179200, Pavir.J187300, Pavir.J244000, Pavir.J256200, Pavir.J257800, Pavir.J330300, Pavir.J364600, Pavir.J415400, Pavir.J427200, Pavir.J434700, Pavir.J452600, Pavir.J499100, Pavir.J523100, Pavir.J526300, Pavir.J560300, Pavir.J566700, Pavir.J576400, Pavir.J603800, Pavir.J609400, Pavir.J609700, Pavir.J615000, Pavir.J627000, Pavir.J636300, Pavir.J645600,
Pavir.J645900, Pavir.J658400, Pavir.J667200, Pavir.J669500, Pavir.J692000, Pavir.J694600, Pavir.J710700, Pavir.J715600, Pavir.J735900, Pavir.J750800, Pavir.J758100, Pavir.J787200
